EMBL GEMs Adhaeribacter aquaticus DSM 16391: Vitamins and Cofactor Biosynthesis
Organism: Adhaeribacter aquaticus DSM 16391
4 reactions and 2 genes.
The model file names no subsystems; reactions are grouped by the subsystem or pathway that their identifiers have in BiGG, VMH, KEGG or MetaCyc, so a group may be only a fragment of its pathway.

reaction | equation | compartment | EC | gene rule | PMID
Hydroxymethylpyrimidine kinase (CTP) | 4-Amino-5-hydroxymethyl-2-methylpyrimidine + CTP => 4-Amino-2-methyl-5-phosphomethylpyrimidine + CDP + H+ | cytosol | - | WP_051359958.1 | -
Hydroxymethylpyrimidine kinase (UTP) | 4-Amino-5-hydroxymethyl-2-methylpyrimidine + UTP => 4-Amino-2-methyl-5-phosphomethylpyrimidine + H+ + UDP | cytosol | - | WP_051359958.1 | -
Hydroxymethylpyrimidine kinase (GTP) | 4-Amino-5-hydroxymethyl-2-methylpyrimidine + GTP => 4-Amino-2-methyl-5-phosphomethylpyrimidine + GDP + H+ | cytosol | - | WP_051359958.1 | -
Phosphopantothenate-cysteine ligase | D-4'-Phosphopantothenate + CTP + L-Cysteine => N-((R)-4-Phosphopantothenoyl)-L-cysteine + CDP + H+ + Phosphate | cytosol | 6.3.2.5 | WP_084523804.1 | -

Genes: WP_051359958.1, WP_084523804.1